Taurine and hypotaurine metabolism - Citricoccus muralis
KEGG pathway cmua00430
Organism: Citricoccus muralis (Prokaryotes > Bacteria > Actinomycetota > Citricoccus)
Genes are placed on KEGG's reference pathway by orthology. The organism may not use every step.
Class: Metabolism > Metabolism of other amino acids

## Phosphate acetyltransferase-acetate kinase pathway, acetyl-CoA => acetate (module M00579, complete in this genome)
1) Acetyl-CoA <=> Acetyl phosphate. Acetyl-CoA + Orthophosphate <=> CoA + Acetyl phosphate (R00230, EC 2.3.1.8). Catalysed by phosphate acetyltransferase: pta (P8192_01615).
2) Acetyl phosphate <=> Acetate. ATP + Acetate <=> ADP + Acetyl phosphate (R00315, EC 2.7.2.1). Catalysed by acetate kinase: P8192_01585.

## Further reactions
- L-Glutamate => 2-Oxoglutarate. L-Glutamate + NAD+ + H2O <=> 2-Oxoglutarate + Ammonia + NADH + H+ (R00243, EC 1.4.1.2). Catalysed by glutamate dehydrogenase: P8192_09460.
- Taurine => 5-L-Glutamyl-taurine. (5-L-Glutamyl)-peptide + Taurine <=> Peptide + 5-L-Glutamyl-taurine (R01687, EC 2.3.2.2). Catalysed by gamma-glutamyltranspeptidase / glutathione hydrolase: P8192_02360.
- L-Alanine <=> Pyruvate. L-Alanine + NAD+ + H2O <=> Pyruvate + Ammonia + NADH + H+ (R00396, EC 1.4.1.1). Catalysed by alanine dehydrogenase: ald (P8192_12105).

## Modules complete in this genome
- Phosphate acetyltransferase-acetate kinase pathway, acetyl-CoA => acetate (M00579)
